# Glioma - Antechinus flavipes (yellow-footed antechinus)
KEGG pathway afz05214
Organism: Antechinus flavipes (yellow-footed antechinus) (Eukaryotes > Animals > Mammals > other Metatheria)
The steps and any description are KEGG's general ones. This genome's genes are matched to them by orthology.
Class: Human Diseases > Cancer: specific types

Gliomas are the most common of the primary brain tumors and account for more than 40% of all central nervous system neoplasms. Gliomas include tumours that are composed predominantly of astrocytes (astrocytomas), oligodendrocytes (oligodendrogliomas), mixtures of various glial cells (for example,oligoastrocytomas) and ependymal cells (ependymomas). The most malignant form of infiltrating astrocytoma - glioblastoma multiforme (GBM) - is one of the most aggressive human cancers. GBM may develop de novo (primary glioblastoma) or by progression from low-grade or anaplastic astrocytoma (secondary glioblastoma). Primary glioblastomas develop in older patients and typically show genetic alterations (EGFR amplification, p16/INK4a deletion, and PTEN mutations) at frequencies of 24-34%. Secondary glioblastomas develop in younger patients and frequently show overexpression of PDGF and CDK4 as well as p53 mutations (65%) and loss of Rb playing major roles in such transformations. Loss of PTEN has been implicated in both pathways, although it is much more common in the pathogenesis of primary GBM.

Interactions and regulation (reference wiring, genes placed by orthology)
* EGF activates EGFR.
* EGFR activates PLCG1/PLCG2 and SHC1 group (SHC1, SHC2, SHC3, SHC4) by phosphorylation.
* EGFR activates PIK3CA group (PIK3CA, PIK3CB, PIK3CD, PIK3R2, PIK3R1, PIK3R3).
* PLCG1/PLCG2 activates D-myo-Inositol 1,4,5-trisphosphate and Diacylglycerol.
* Diacylglycerol activates PRKCA/PRKCB/PRKCG.
* PRKCA/PRKCB/PRKCG indirectly activates HRAS group (HRAS, KRAS, NRAS, 127537819 [KRAS], 127537860 [KRAS], 127538037 [KRAS], 127538119 [KRAS], 127538128 [KRAS], 127538787 [KRAS], 127538953 [KRAS], 127539191 [KRAS], 127539349 [KRAS], 127539435 [KRAS], 127539441 [KRAS], 127541495 [KRAS], 127564364 [KRAS], 127564665 [KRAS], 127564858 [KRAS], 127564890 [KRAS], 127564892 [KRAS], 127538788 [NRAS], 127538790 [NRAS], 127538791 [NRAS], 127538792 [NRAS], 127538794 [NRAS], 127541494 [NRAS]).
* HRAS group activates BRAF/RAF1/ARAF and PIK3CA group.
* PIK3CA group activates Phosphatidylinositol-3,4,5-trisphosphate.
* Phosphatidylinositol-3,4,5-trisphosphate activates AKT1/AKT2/AKT3.
* AKT1/AKT2/AKT3 activates MTOR by phosphorylation.
* BRAF/RAF1/ARAF activates MAP2K1/MAP2K2 by phosphorylation.
* MAP2K1/MAP2K2 activates MAPK1/MAPK3 by phosphorylation.
* SHC1 group activates GRB2.
* GRB2 activates SOS1/SOS2.
* SOS1/SOS2 activates HRAS group.
* PDGFA/PDGFB activates PDGFRA/PDGFRB.
* PDGFRA/PDGFRB activates PLCG1/PLCG2 and SHC1 group by phosphorylation.
* PDGFRA/PDGFRB activates PIK3CA group.
* IGF1 activates IGF1R.
* IGF1R activates PLCG1/PLCG2 and SHC1 group by phosphorylation.
* IGF1R activates PIK3CA group.
* Calcium cation activates CALM2 group (CALM2, CALM1, CALML4, CALML6, CALM3, 127564795 [CALM]) and PRKCA/PRKCB/PRKCG.
* CALM2 group activates CAMK1D group (CAMK1D, CAMK1, CAMK1G, CAMK2D, CAMK2B, CAMK2A, CAMK2G, CAMK4).
* CAMK1D group indirectly activates HRAS group.
* MDM2/127538796 [MDM2] inhibits TP53.
* TP53 induces expression of CDKN1A.
* CDKN1A inhibits the complex of CCND1 + CDK4/CDK6.
* The complex of CCND1 + CDK4/CDK6 phosphorylates RB1.
* RB1 dissociates from E2F1/E2F2/E2F3.
* PTEN has lost its interaction with Phosphatidylinositol-3,4,5-trisphosphate.
* D-myo-Inositol 1,4,5-trisphosphate activates PLCG1/PLCG2.
* TP53 has lost its interaction with CDKN1A, GADD45B/GADD45G/GADD45A, BAX, BAK1, DDB2 and POLK.
* The complex of CCND1 + CDK4/CDK6 phosphorylates RB1.

Genes
* PIK3CA (127552891): phosphatidylinositol 4,5-bisphosphate 3-kinase catalytic subunit alpha isoform isoform X1 [K00922; EC 2.7.1.153]
* PIK3CB (127554245): phosphatidylinositol 4,5-bisphosphate 3-kinase catalytic subunit beta isoform [K00922; EC 2.7.1.153]
* PIK3CD (127555896): phosphatidylinositol 4,5-bisphosphate 3-kinase catalytic subunit delta isoform [K00922; EC 2.7.1.153]
* PTEN (127552159): phosphatidylinositol-3,4,5-trisphosphate 3-phosphatase and dual-specificity protein phosphatase PTEN [K01110; EC 3.1.3.16, 3.1.3.48, 3.1.3.67]
* PLCG1 (127550395): 1-phosphatidylinositol 4,5-bisphosphate phosphodiesterase gamma-1 isoform X1 [K01116; EC 3.1.4.11]
* CDK4 (127538222): cyclin-dependent kinase 4 [K02089; EC 2.7.11.22]
* CDK6 (127537888): cyclin-dependent kinase 6 [K02091; EC 2.7.11.22]
* BAX (127556582): apoptosis regulator BAX [K02159]
* CALM2 (127548058): calmodulin-2 [K02183]
* CALM1 (127549410): calmodulin-1 [K02183]
* CALML4 (127551228): calmodulin-like protein 4 isoform X1 [K02183]
* CALML6 (127555994): calmodulin-like protein 6 [K02183]
* CALM3 (127556283): calmodulin-3 [K02183]
* 127564795: calmodulin-A-like [K02183]
* PIK3R2 (127545225): phosphatidylinositol 3-kinase regulatory subunit beta [K02649]
* PIK3R1 (127558297): phosphatidylinositol 3-kinase regulatory subunit alpha isoform X1 [K02649]
* PIK3R3 (127563398): phosphatidylinositol 3-kinase regulatory subunit gamma isoform X1 [K02649]
* PRKCA (127560569): protein kinase C alpha type [K02677; EC 2.7.11.13]
* HRAS (127540068): GTPase HRas [K02833]
* SOS1 (127547998): son of sevenless [K03099]
* SOS2 (127549759): son of sevenless [K03099]
* POLK (127558797): DNA polymerase kappa [K03511; EC 2.7.7.7]
* EGF (127540419): pro-epidermal growth factor isoform X1 [K04357]
* PDGFA (127564197): platelet-derived growth factor subunit A [K04359]
* EGFR (127553324): epidermal growth factor receptor [K04361; EC 2.7.10.1]
* PDGFRA (127539873): platelet-derived growth factor receptor alpha [K04363; EC 2.7.10.1]
* GRB2 (127560474): growth factor receptor-bound protein 2 [K04364]
* BRAF (127539354): serine/threonine-protein kinase B-raf isoform X1 [K04365; EC 2.7.11.1]
* RAF1 (127552087): RAF proto-oncogene serine/threonine-protein kinase isoform X1 [K04366; EC 2.7.11.1]
* MAP2K1 (127551242): dual specificity mitogen-activated protein kinase kinase 1 [K04368; EC 2.7.12.2]
* MAP2K2 (127544950): dual specificity mitogen-activated protein kinase kinase 2 [K04369; EC 2.7.12.2]
* MAPK1 (127545795): mitogen-activated protein kinase 1 isoform X1 [K04371; EC 2.7.11.24]
* MAPK3 (127556083): mitogen-activated protein kinase 3 [K04371; EC 2.7.11.24]
* GADD45B (127545137): growth arrest and DNA damage-inducible protein GADD45 beta [K04402]
* GADD45G (127552133): growth arrest and DNA damage-inducible protein GADD45 gamma [K04402]
* GADD45A (127563174): growth arrest and DNA damage-inducible protein GADD45 alpha [K04402]
* TP53 (127560870): cellular tumor antigen p53 isoform X1 [K04451]
* AKT1 (127549861): RAC-alpha serine/threonine-protein kinase [K04456; EC 2.7.11.1]
* AKT2 (127556193): RAC-beta serine/threonine-protein kinase [K04456; EC 2.7.11.1]
* AKT3 (127559596): RAC-gamma serine/threonine-protein kinase isoform X1 [K04456; EC 2.7.11.1]
* CCND1 (127539835): G1/S-specific cyclin-D1 [K04503]
* CAMK2D (127540938): calcium/calmodulin-dependent protein kinase type II subunit delta isoform X1 [K04515; EC 2.7.11.17]
* CAMK2B (127548830): calcium/calmodulin-dependent protein kinase type II subunit beta isoform X1 [K04515; EC 2.7.11.17]
* CAMK2A (127550086): calcium/calmodulin-dependent protein kinase type II subunit alpha isoform X1 [K04515; EC 2.7.11.17]
* CAMK2G (127551909): calcium/calmodulin-dependent protein kinase type II subunit gamma isoform X1 [K04515; EC 2.7.11.17]
* IGF1R (127551347): insulin-like growth factor 1 receptor [K05087; EC 2.7.10.1]
* PDGFRB (127550081): platelet-derived growth factor receptor beta [K05089; EC 2.7.10.1]
* IGF1 (127537871): insulin-like growth factor I isoform X1 [K05459]
* PLCG2 (127548673): 1-phosphatidylinositol 4,5-bisphosphate phosphodiesterase gamma-2 [K05859; EC 3.1.4.11]
* CAMK4 (127560098): calcium/calmodulin-dependent protein kinase type IV [K05869; EC 2.7.11.17]
* SHC1 (127559844): SHC-transforming protein 1 [K06279]
* RB1 (127555178): retinoblastoma-associated protein isoform X1 [K06618]
* E2F3 (127544127): transcription factor E2F3 [K06620]
* CDKN1A (127561515): cyclin-dependent kinase inhibitor 1 [K06625]
* 127538796: E3 ubiquitin-protein ligase Mdm2-like [K06643; EC 2.3.2.27]
* MDM2 (127564477): E3 ubiquitin-protein ligase Mdm2 isoform X1 [K06643; EC 2.3.2.27]
* MTOR (127555875): serine/threonine-protein kinase mTOR [K07203; EC 2.7.11.1]
* 127537819: GTPase NRas-like [K07827]
* 127537860: GTPase NRas-like [K07827]
* 127538037: ras-like protein [K07827]
* 127538119: ras-like protein [K07827]
* 127538128: LOW QUALITY PROTEIN: ras-like protein [K07827]
* 127538787: ras-like protein [K07827]
* 127538953: ras-like protein [K07827]
* 127539191: ras-like protein [K07827]
* 127539349: GTPase NRas-like [K07827]
* 127539435: ras-like protein [K07827]
* 127539441: ras protein let-60-like [K07827]
* 127541495: ras-like protein [K07827]
* 127564364: ras-like protein [K07827]
* 127564665: ras-like protein [K07827]
* KRAS (127564806): GTPase KRas isoform X1 [K07827]
* 127564858: GTPase KRas-like [K07827]
* 127564890: ras-like protein [K07827]
* 127564892: GTPase NRas-like [K07827]
* 127538788: GTPase NRas-like [K07828]
* 127538790: GTPase NRas-like [K07828]
* 127538791: GTPase NRas-like [K07828]
* 127538792: GTPase NRas-like [K07828]
* 127538794: GTPase NRas-like [K07828]
* 127541494: ras-like protein [K07828]
* NRAS (127559280): GTPase NRas [K07828]
* CAMK1D (127537984): calcium/calmodulin-dependent protein kinase type 1D [K08794; EC 2.7.11.17]
* CAMK1 (127551738): calcium/calmodulin-dependent protein kinase type 1 isoform X1 [K08794; EC 2.7.11.17]
* CAMK1G (127562602): calcium/calmodulin-dependent protein kinase type 1G isoform X1 [K08794; EC 2.7.11.17]
* ARAF (127543183): serine/threonine-protein kinase A-Raf isoform X1 [K08845; EC 2.7.11.1]
* E2F2 (127555707): transcription factor E2F2 [K09389]
* DDB2 (127541912): DNA damage-binding protein 2 [K10140]
* BAK1 (127561143): bcl-2 homologous antagonist/killer isoform X1 [K14021]
* PDGFB (127538304): platelet-derived growth factor subunit B [K17386]
* SHC2 (127545256): SHC-transforming protein 2 [K17447]
* SHC3 (127562429): SHC-transforming protein 3 [K17448]
* SHC4 (127551137): SHC-transforming protein 4 [K17449]
* E2F1 (127550324): transcription factor E2F1 [K17454]
* PRKCB (127541963): protein kinase C beta type isoform X1 [K19662; EC 2.7.11.13]
* PRKCG (127556522): protein kinase C gamma type [K19663; EC 2.7.11.13]
